# ErbB signaling pathway - Poecilia mexicana (shortfin molly)
KEGG pathway pmei04012
Organism: Poecilia mexicana (shortfin molly) (Eukaryotes > Animals > Fishes > other Teleostei)
The steps and any description are KEGG's general ones. This genome's genes are matched to them by orthology.
Class: Environmental Information Processing > Signal transduction

Interactions and regulation (reference wiring, genes placed by orthology)
  egf activates egfra/106903456 [EGFR].
  egfra/106903456 [EGFR] activates plcg1/plcg2/106919104 [PLCG1], stat5a/106927210 [STAT5B], crk/crkl/106911536 [CRK] and shc1 group (shc1, shc2, shc3, shc4, 106912419 [SHC3]) by phosphorylation.
  egfra/106903456 [EGFR] activates src and grb2b.
  plcg1/plcg2/106919104 [PLCG1] is linked to camk2d2 group (camk2d2, camk2g1, camk2g2, camk2d1, camk2b2, camk2a, camk2b1) via D-myo-Inositol 1,4,5-trisphosphate.
  plcg1/plcg2/106919104 [PLCG1] is linked to prkcab group (prkcab, prkcaa, prkcbb, prkcg, 106911025 [PRKCB]) via Diacylglycerol.
  src activates ptk2 by phosphorylation.
  crk/crkl/106911536 [CRK] activates abl1/abl2.
  shc1 group activates grb2b.
  grb2b activates sos2/106912797 [SOS].
  sos2/106912797 [SOS] activates hras/kras/106931194 [KRAS].
  hras/kras/106931194 [KRAS] activates raf1a/araf/106907580 [BRAF].
  raf1a/araf/106907580 [BRAF] activates map2k1/map2k2a by phosphorylation.
  map2k1/map2k2a activates mapk3/mapk1 by phosphorylation.
  mapk3/mapk1 activates mych group (mych, 106916071 [MYC], 106921410 [MYC], 106930758 [MYC]) and elk1 by phosphorylation.
  grb2b activates gab1/106905418 [GAB1].
  gab1/106905418 [GAB1] activates pik3cd group (pik3cd, pik3ca, pik3cb, pik3r2, pik3r3b, pik3r1, 106906548 [PIK3CA_B_D], 106920607 [PIK3CA_B_D], 106907915 [PIK3R1_2_3], 106919021 [PIK3R1_2_3], 106928883 [PIK3R1_2_3]).
  pik3cd group is linked to akt1 group (akt1, akt3a, akt2, akt3b) via Phosphatidylinositol-3,4,5-trisphosphate.
  akt1 group activates mtor by phosphorylation.
  akt1 group inhibits badb, gsk3ba, cdkn1ba/cdkn1bb and cdkn1d/cdkn1a/106924292 [CDKN1A] by phosphorylation.
  mtor activates rps6kb1a/rps6kb1b/106909743 [RPS6KB] by phosphorylation.
  mtor inhibits 106922651 [EIF4EBP1]/106930400 [EIF4EBP1] by phosphorylation.
  egfra/106903456 [EGFR] activates plcg1/plcg2/106919104 [PLCG1], cbl/106915552 [CBL], stat5a/106927210 [STAT5B] and crk/crkl/106911536 [CRK] by phosphorylation.
  egfra/106903456 [EGFR] activates src and grb2b.
  egfra/106903456 [EGFR] acts indirectly on nck1b/nck2a.
  nck1b/nck2a activates pak1 group (pak1, pak2b, pak4, pak5, pak6, 106905356 [PAK2], 106923492 [PAK3], 106914500 [PAK6]).
  pak1 group acts indirectly on map2k4b/map2k4a/map2k7.
  map2k4b/map2k4a/map2k7 activates mapk8a group (mapk8a, mapk10, mapk9, mapk8b) by phosphorylation.
  mapk8a group activates jun/june/106919032 [JUN] and elk1 by phosphorylation.
  tgfa activates egfra/106903456 [EGFR].
  btc activates egfra/106903456 [EGFR] and erbb4b/106923420 [ERBB4].
  erbb4b/106923420 [ERBB4] activates shc1 group by phosphorylation.
  erbb4b/106923420 [ERBB4] activates grb2b and pik3cd group.
  erbb4b/106923420 [ERBB4] activates stat5a/106927210 [STAT5B] by phosphorylation.
  hbegfa activates egfra/106903456 [EGFR] and erbb4b/106923420 [ERBB4].
  106925748 [EREG] activates egfra/106903456 [EGFR] and erbb4b/106923420 [ERBB4].
  erbb2 activates shc1 group by phosphorylation.
  erbb2 activates grb2b.
  nrg2b/nrg2a activates erbb3a/erbb3b/106931992 [ERBB3] and erbb4b/106923420 [ERBB4].
  erbb3a/erbb3b/106931992 [ERBB3] activates pik3cd group.
  The complex of erbb3a/erbb3b/106931992 [ERBB3] + erbb2 activates shc1 group by phosphorylation.
  The complex of erbb3a/erbb3b/106931992 [ERBB3] + erbb2 activates grb2b.
  nrg3b activates erbb4b/106923420 [ERBB4].
  nrg4 activates erbb4b/106923420 [ERBB4].
  The complex of erbb4b/106923420 [ERBB4] + erbb2 activates shc1 group by phosphorylation.
  The complex of erbb4b/106923420 [ERBB4] + erbb2 activates grb2b and pik3cd group.

Genes
  106906548: phosphatidylinositol 4,5-bisphosphate 3-kinase catalytic subunit alpha isoform-like [K00922; EC 2.7.1.153]
  pik3cd (106917126): phosphatidylinositol 4,5-bisphosphate 3-kinase catalytic subunit delta isoform isoform X1 [K00922; EC 2.7.1.153]
  106920607: phosphatidylinositol 4,5-bisphosphate 3-kinase catalytic subunit alpha isoform [K00922; EC 2.7.1.153]
  pik3ca (106928990): phosphatidylinositol 4,5-bisphosphate 3-kinase catalytic subunit alpha isoform-like [K00922; EC 2.7.1.153]
  pik3cb (106930552): phosphatidylinositol 4,5-bisphosphate 3-kinase catalytic subunit beta isoform [K00922; EC 2.7.1.153]
  plcg1 (106909447): 1-phosphatidylinositol 4,5-bisphosphate phosphodiesterase gamma-1 [K01116; EC 3.1.4.11]
  106919104: 1-phosphatidylinositol 4,5-bisphosphate phosphodiesterase gamma-1-like [K01116; EC 3.1.4.11]
  badb (106916906): bcl2-associated agonist of cell death isoform X1 [K02158]
  106907915: phosphoinositide-3-kinase regulatory subunit alpha/beta/delta [K02649]
  pik3r2 (106908122): phosphoinositide-3-kinase regulatory subunit alpha/beta/delta [K02649]
  pik3r3b (106910271): phosphoinositide-3-kinase regulatory subunit alpha/beta/delta [K02649]
  pik3r1 (106917051): phosphoinositide-3-kinase regulatory subunit alpha/beta/delta [K02649]
  106919021: phosphoinositide-3-kinase regulatory subunit alpha/beta/delta [K02649]
  106928883: phosphoinositide-3-kinase regulatory subunit alpha/beta/delta [K02649]
  prkcab (106909699): protein kinase C alpha type-like isoform X1 [K02677; EC 2.7.11.13]
  prkcaa (106924234): protein kinase C alpha type isoform X1 [K02677; EC 2.7.11.13]
  hras (106917342): GTPase HRas [K02833]
  gsk3ba (106927573): glycogen synthase kinase-3 beta isoform X1 [K03083; EC 2.7.11.26]
  106912797: son of sevenless [K03099]
  sos2 (106922076): son of sevenless homolog 2 isoform X1 [K03099]
  egf (106929540): pro-epidermal growth factor isoform X1 [K04357]
  106903456: melanoma receptor tyrosine-protein kinase [K04361; EC 2.7.10.1]
  egfra (106924542): epidermal growth factor receptor [K04361; EC 2.7.10.1]
  grb2b (106933452): growth factor receptor-bound protein 2 [K04364]
  106907580: serine/threonine-protein kinase B-raf-like [K04365; EC 2.7.11.1]
  raf1a (106904980): RAF proto-oncogene serine/threonine-protein kinase isoform X1 [K04366; EC 2.7.11.1]
  map2k1 (106924888): dual specificity mitogen-activated protein kinase kinase 1 [K04368; EC 2.7.12.2]
  map2k2a (106915816): dual specificity mitogen-activated protein kinase kinase 2 [K04369; EC 2.7.12.2]
  mapk3 (106906981): mitogen-activated protein kinase 1-like [K04371; EC 2.7.11.24]
  mapk1 (106919524): mitogen-activated protein kinase 1 [K04371; EC 2.7.11.24]
  elk1 (106909702): ETS domain-containing protein Elk-1 isoform X1 [K04375]
  mych (106905808): transcriptional regulator Myc-like [K04377]
  106916071: transcriptional regulator Myc-like [K04377]
  106921410: transcriptional regulator Myc-B-like [K04377]
  106930758: transcriptional regulator Myc-like [K04377]
  pak1 (106916502): serine/threonine-protein kinase PAK 1 isoform X1 [K04409; EC 2.7.11.1]
  106905356: serine/threonine-protein kinase PAK 2-like [K04410; EC 2.7.11.1]
  pak2b (106906386): serine/threonine-protein kinase PAK 2 [K04410; EC 2.7.11.1]
  map2k4b (106924851): dual specificity mitogen-activated protein kinase kinase 4-like isoform X1 [K04430; EC 2.7.12.2]
  map2k4a (106927114): dual specificity mitogen-activated protein kinase kinase 4 isoform X1 [K04430; EC 2.7.12.2]
  map2k7 (106917328): dual specificity mitogen-activated protein kinase kinase 7 isoform X1 [K04431; EC 2.7.12.2]
  106911536: C-crk adapter molecule crk [K04438]
  crk (106914368): adapter molecule crk [K04438]
  crkl (106918296): crk-like protein [K04438]
  mapk8a (106915127): mitogen-activated protein kinase 8-like isoform X1 [K04440; EC 2.7.11.24]
  mapk10 (106917997): mitogen-activated protein kinase 10 isoform X1 [K04440; EC 2.7.11.24]
  mapk9 (106920878): mitogen-activated protein kinase 9-like isoform X1 [K04440; EC 2.7.11.24]
  mapk8b (106924329): mitogen-activated protein kinase 8 isoform X1 [K04440; EC 2.7.11.24]
  106919032: transcription factor AP-1-like [K04448]
  jun (106920852): transcription factor AP-1 [K04448]
  june (106924591): transcription factor jun-D-like [K04448]
  akt1 (106913936): RAC-alpha serine/threonine-protein kinase [K04456; EC 2.7.11.1]
  akt3a (106927524): RAC-gamma serine/threonine-protein kinase [K04456; EC 2.7.11.1]
  akt2 (106932106): RAC-beta serine/threonine-protein kinase [K04456; EC 2.7.11.1]
  akt3b (106933633): RAC-gamma serine/threonine-protein kinase-like isoform X1 [K04456; EC 2.7.11.1]
  camk2d2 (106904815): calcium/calmodulin-dependent protein kinase type II delta 2 chain isoform X1 [K04515; EC 2.7.11.17]
  camk2g1 (106905180): calcium/calmodulin-dependent protein kinase type II subunit gamma-like isoform X1 [K04515; EC 2.7.11.17]
  camk2g2 (106905319): calcium/calmodulin-dependent protein kinase type II subunit gamma isoform X1 [K04515; EC 2.7.11.17]
  camk2d1 (106909017): calcium/calmodulin-dependent protein kinase type II subunit delta-like [K04515; EC 2.7.11.17]
  camk2b2 (106915176): calcium/calmodulin-dependent protein kinase type II subunit beta isoform X1 [K04515; EC 2.7.11.17]
  camk2a (106918561): calcium/calmodulin-dependent protein kinase type II subunit alpha [K04515; EC 2.7.11.17]
  camk2b1 (106933465): calcium/calmodulin-dependent protein kinase type II delta chain isoform X1 [K04515; EC 2.7.11.17]
  106909743: ribosomal protein S6 kinase beta-2-like isoform X1 [K04688; EC 2.7.11.1]
  rps6kb1a (106919496): ribosomal protein S6 kinase beta-1-like [K04688; EC 2.7.11.1]
  rps6kb1b (106928688): ribosomal protein S6 kinase beta-1-like [K04688; EC 2.7.11.1]
  cbl (106904204): E3 ubiquitin-protein ligase CBL [K04707; EC 2.3.2.27]
  106915552: E3 ubiquitin-protein ligase CBL-like [K04707; EC 2.3.2.27]
  erbb2 (106925971): receptor tyrosine-protein kinase erbB-2 isoform X1 [K05083; EC 2.7.10.1]
  erbb3a (106906308): receptor tyrosine-protein kinase erbB-3 [K05084; EC 2.7.10.1]
  erbb3b (106921534): receptor tyrosine-protein kinase erbB-3-like isoform X1 [K05084; EC 2.7.10.1]
  106931992: receptor tyrosine-protein kinase erbB-3-like [K05084; EC 2.7.10.1]
  erbb4b (106918512): receptor tyrosine-protein kinase erbB-4 [K05085; EC 2.7.10.1]
  106923420: receptor tyrosine-protein kinase erbB-4-like isoform X1 [K05085; EC 2.7.10.1]
  nrg2b (106921455): neuregulin 2 [K05456]
  nrg2a (106921572): neuregulin 2 [K05456]
  nrg3b (106915426): pro-neuregulin-3, membrane-bound isoform-like isoform X1 [K05457]
  nrg4 (106933400): neuregulin 4 [K05458]
  src (106927666): proto-oncogene tyrosine-protein kinase Src-like isoform X1 [K05704; EC 2.7.10.2]
  src (106929012): proto-oncogene tyrosine-protein kinase Src isoform X1 [K05704; EC 2.7.10.2]
  ptk2 (106933008): focal adhesion kinase 1 isoform X1 [K05725; EC 2.7.10.2]
  106923492: serine/threonine-protein kinase PAK 3 isoform X1 [K05733; EC 2.7.11.1]
  pak4 (106922810): serine/threonine-protein kinase PAK 4 [K05734; EC 2.7.11.1]
  pak6 (106913920): serine/threonine-protein kinase PAK 6 isoform X1 [K05735; EC 2.7.11.1]
  106914500: serine/threonine-protein kinase PAK 6-like isoform X1 [K05735; EC 2.7.11.1]
  pak5 (106927348): serine/threonine-protein kinase PAK 7 isoform X1 [K05736; EC 2.7.11.1]
  plcg2 (106911768): 1-phosphatidylinositol 4,5-bisphosphate phosphodiesterase gamma-2 [K05859; EC 3.1.4.11]
  shc1 (106916259): SHC-transforming protein 1 isoform X1 [K06279]
  abl1 (106924238): tyrosine-protein kinase ABL1 isoform X1 [K06619; EC 2.7.10.2]
  cdkn1ba (106916622): cyclin-dependent kinase inhibitor 1B-like [K06624]
  cdkn1bb (106917157): cyclin-dependent kinase inhibitor 1B-like [K06624]
  cdkn1d (106916628): cyclin-dependent kinase inhibitor 1A [K06625]
  106924292: cyclin-dependent kinase inhibitor 1A [K06625]
  cdkn1a (106928197): cyclin-dependent kinase inhibitor 1A [K06625]
  mtor (106934105): serine/threonine-protein kinase mTOR isoform X1 [K07203; EC 2.7.11.1]
  106922651: eukaryotic translation initiation factor 4E-binding protein 3-like [K07205]
  106930400: eukaryotic translation initiation factor 4E-binding protein 1-like [K07205]
  nck1b (106931581): NCK adaptor protein 1 [K07365]
  kras (106916041): GTPase KRas isoform X1 [K07827]
  106931194: GTPase KRas [K07827]
  hbegfa (106906328): heparin-binding EGF-like growth factor [K08523]
  tgfa (106914913): protransforming growth factor alpha [K08774]
  araf (106930520): serine/threonine-protein kinase A-Raf-like [K08845; EC 2.7.11.1]
  abl2 (106906814): Abelson tyrosine-protein kinase 2 isoform X1 [K08887; EC 2.7.10.2]
  106905418: GRB2-associated-binding protein 1 [K09593]
  gab1 (106925277): GRB2-associated-binding protein 1 [K09593]
  btc (106912236): betacellulin [K09783]
  106925748: epiregulin [K09784]
  106927210: signal transducer and activator of transcription 5B-like isoform X1 [K11224]
  stat5a (106931287): signal transducer and activator of transcription 5B-like [K11224]
  shc2 (106918340): SHC-transforming protein 2 isoform X1 [K17447]
  shc3 (106903214): SHC-transforming protein 3 [K17448]
  106912419: SHC-transforming protein 3 [K17448]
  shc4 (106904493): SHC-transforming protein 4 [K17449]
  106911025: protein kinase C beta type-like [K19662; EC 2.7.11.13]
  prkcbb (106915220): protein kinase C beta type isoform X1 [K19662; EC 2.7.11.13]
  prkcg (106931041): protein kinase C gamma type-like isoform X1 [K19663; EC 2.7.11.13]
  nck2a (106920889): NCK adaptor protein 2 [K19862]
